Organism: Mus musculus
Source: Rat Genome Database disease ontology annotations
Evidence codes: ISO sequence orthology

Genes annotated directly (2):
- Ptprd (protein tyrosine phosphatase receptor type D): susceptibility, ISO PMID:27281273
- Xpc (xeroderma pigmentosum, complementation group C): susceptibility, ISO PMID:26655675

Further genes annotated to more specific terms (3):
- Cyp2c38 (cytochrome P450, family 2, subfamily c, polypeptide 38)
- Sod2 (superoxide dismutase 2, mitochondrial)
- Pnpla6 (patatin-like phospholipase domain containing 6)

Disease: Environmental Illness
A polysymptomatic condition believed by clinical ecologists to result from immune dysregulation induced by common foods, allergens, and chemicals, resulting in various physical and mental disorders. The medical community has remained largely skeptical of the existence of this 'disease', given the plethora of symptoms attributed to environmental illness, the lack of reproducible laboratory abnormalities, and the use of unproven therapies to treat the condition. (From Segen, Dictionary of Modern Medicine, 1992)
Identifier: DOID:9003858
Synonyms: Environmental Hypersensitivity
Parent terms: is a allergic disease; is a Disorders of Environmental Origin
Child terms with annotated genes: sick building syndrome (1); multiple chemical sensitivity (2)
